XMP biosynthesis via salvage pathway in Paenibacillus rigui

Class: Purine metabolism. Proteins placed by automatic annotation (unreviewed entries).

Sub-pathway: XMP from xanthine
Step 1 of 1: xanthine phosphoribosyltransferase (EC 2.4.2.22). Genes: xpt (CF651_31190, A0A229UG62), xpt (CF651_21845, A0A229UMH3), xpt (CF651_17105, A0A229UQ08)
  XMP + diphosphate = xanthine + 5-phospho-alpha-D-ribose 1-diphosphate [RHEA:10800]
